CTP biosynthesis via salvage pathway in Vibrio galatheae

Class: Pyrimidine metabolism. Proteins placed by automatic annotation (unreviewed entries).

Sub-pathway: CTP from cytidine
Step 1 of 3: uridine/cytidine kinase (EC 2.7.1.48). Genes: udk (TW81_00790, A0A0F4NSW0)
  uridine + ATP = UMP + ADP + H(+) [RHEA:16825]
  cytidine + ATP = CMP + ADP + H(+) [RHEA:24674]
